Pathway: Pancreatic cancer - Balaenoptera acutorostrata scammoni (minke whale)
KEGG pathway bacu05212
Organism: Balaenoptera acutorostrata scammoni (minke whale) (Eukaryotes > Animals > Mammals > Artiodactyla)
Derived from the reference map by orthology, which does not show that the pathway is active here.
Class: Human Diseases > Cancer: specific types

Infiltrating ductal adenocarcinoma is the most common malignancy of the pancreas. When most investigators use the term 'pancreatic cancer' they are referring to pancreatic ductal adenocarcinoma (PDA). Normal duct epithelium progresses to infiltrating cancer through a series of histologically defined precursors (PanINs). The overexpression of HER-2/neu and activating point mutations in the K-ras gene occur early, inactivation of the p16 gene at an intermediate stage, and the inactivation of p53, SMAD4, and BRCA2 occur relatively late. Activated K-ras engages multiple effector pathways. Although EGF receptors are conventionally regarded as upstream activators of RAS proteins, they can also act as RAS signal transducers via RAS-induced autocrine activation of the EGFR family ligands. Moreover, PDA shows extensive genomic instability and aneuploidy. Telomere attrition and mutations in p53 and BRCA2 are likely to contribute to these phenotypes. Inactivation of the SMAD4 tumour suppressor gene leads to loss of the inhibitory influence of the transforming growth factor-beta signalling pathway.

Interactions and regulation (reference wiring, genes placed by orthology):
- Key: -> activation, -| inhibition, => induced expression, =| repressed expression, --- binding, -+- dissociation, ..> indirect effect, -/- lost interaction, ... state change.
- KRAS -> PIK3CA group (PIK3CA, PIK3CB, PIK3CD, PIK3R3, PIK3R2, PIK3R1); BRAF/RAF1/ARAF; RALGDS
- BRAF/RAF1/ARAF -> MAP2K1 (phosphorylation)
- MAP2K1 -> MAPK1/MAPK3; MAPK8/MAPK9/MAPK10 (phosphorylation)
- RALGDS -> RALA/RALB
- RALA/RALB -> RALBP1; PLD2/PLD1
- PLD2/PLD1 -> Phosphatidate
- RALBP1 -| RAC1 group (RAC1, CDC42, RAC2, RAC3)
- Phosphatidylinositol-3,4,5-trisphosphate -> PIK3CA group; ARHGEF6; AKT3/AKT1/AKT2
- ARHGEF6 -> RAC1/RAC2/RAC3
- RAC1/RAC2/RAC3 -> NFKB1/RELA
- AKT3/AKT1/AKT2 -> CHUK/IKBKB/IKBKG (phosphorylation)
- AKT3/AKT1/AKT2 -| BAD; CASP9 (phosphorylation)
- BAD -| BCL2L1
- CHUK/IKBKB/IKBKG -> NFKB1/RELA
- TGFA -> EGFR
- EGFR --- ERBB2
- EGF -> EGFR
- the complex of ERBB2 + EGFR -> JAK1
- the complex of ERBB2 + EGFR ..> PIK3CA group
- PIK3CA group -> Phosphatidylinositol-3,4,5-trisphosphate
- AKT3/AKT1/AKT2 -> BCL2L1
- AKT3/AKT1/AKT2 ..> NFKB1/RELA
- AKT3/AKT1/AKT2 -> MTOR (phosphorylation)
- MTOR -> RPS6KB1/RPS6KB2
- NFKB1/RELA => VEGFA
- JAK1 -> STAT3; STAT1 (phosphorylation)
- STAT1 => VEGFA
- STAT3 => VEGFA
- CDKN2A -+- CDK4/CDK6/103010593 [CDK4] (missing interaction)
- CDK4/CDK6/103010593 [CDK4] --- CCND1
- TP53 -/- CDKN1A; GADD45G/GADD45B/GADD45A; BAX; BAK1; DDB2; POLK
- the complex of CDK4/CDK6/103010593 [CDK4] + CCND1 phosphorylates RB1
- RB1 -+- E2F1/E2F2/E2F3
- TGFB1/TGFB2/TGFB3 -> the complex of TGFBR1 + TGFBR2
- the complex of TGFBR1 + TGFBR2 -> SMAD2/SMAD3 (phosphorylation)
- SMAD2/SMAD3 --- SMAD4
- TGFBR1 --- TGFBR2
- BRCA2 --- RAD51

Genes:
- KRAS (103015457): KRAS proto-oncogene, GTPase [K07827]
- PIK3CA (103012691): phosphatidylinositol-4,5-bisphosphate 3-kinase catalytic subunit alpha [K00922; EC 2.7.1.153]
- PIK3CB (103012931): phosphatidylinositol-4,5-bisphosphate 3-kinase catalytic subunit beta [K00922; EC 2.7.1.153]
- PIK3CD (103014043): phosphatidylinositol-4,5-bisphosphate 3-kinase catalytic subunit delta [K00922; EC 2.7.1.153]
- PIK3R3 (103008077): phosphoinositide-3-kinase regulatory subunit 3 [K02649]
- PIK3R2 (103009307): phosphoinositide-3-kinase regulatory subunit 2 [K02649]
- PIK3R1 (103007464): phosphoinositide-3-kinase regulatory subunit 1 [K02649]
- ARHGEF6 (103012611): Rac/Cdc42 guanine nucleotide exchange factor 6 [K05729]
- RAC1 (103007995): ras-related C3 botulinum toxin substrate 1 (rho family, small GTP binding protein Rac1) [K04392]
- RAC2 (103006132): ras-related C3 botulinum toxin substrate 2 (rho family, small GTP binding protein Rac2) [K07860]
- RAC3 (103019253): ras-related C3 botulinum toxin substrate 3 (rho family, small GTP binding protein Rac3) [K07861]
- NFKB1 (102999230): nuclear factor kappa B subunit 1 [K02580]
- RELA (103019614): RELA proto-oncogene, NF-kB subunit [K04735]
- AKT3 (103002026): AKT serine/threonine kinase 3 [K04456; EC 2.7.11.1]
- AKT1 (103013147): AKT serine/threonine kinase 1 [K04456; EC 2.7.11.1]
- AKT2 (103004139): AKT serine/threonine kinase 2 [K04456; EC 2.7.11.1]
- CHUK (103015414): conserved helix-loop-helix ubiquitous kinase [K04467; EC 2.7.11.10]
- IKBKB (103015119): inhibitor of nuclear factor kappa B kinase subunit beta [K07209; EC 2.7.11.10]
- IKBKG (103017855): NF-kappa-B essential modulator-like [K07210]
- BAD (103005702): BCL2 associated agonist of cell death [K02158]
- BCL2L1 (103017903): BCL2 like 1 [K04570]
- CASP9 (103010071): caspase 9 [K04399; EC 3.4.22.62]
- ARAF (103020975): A-Raf proto-oncogene, serine/threonine kinase [K08845; EC 2.7.11.1]
- BRAF (103002372): B-Raf proto-oncogene, serine/threonine kinase [K04365; EC 2.7.11.1]
- RAF1 (103014337): Raf-1 proto-oncogene, serine/threonine kinase [K04366; EC 2.7.11.1]
- MAP2K1 (103017381): mitogen-activated protein kinase kinase 1 [K04368; EC 2.7.12.2]
- MAPK1 (102999619): mitogen-activated protein kinase 1 [K04371; EC 2.7.11.24]
- MAPK3 (103002590): mitogen-activated protein kinase 3 [K04371; EC 2.7.11.24]
- MAPK8 (102997603): mitogen-activated protein kinase 8 [K04440; EC 2.7.11.24]
- MAPK9 (103007019): mitogen-activated protein kinase 9 [K04440; EC 2.7.11.24]
- MAPK10 (103008728): mitogen-activated protein kinase 10 [K04440; EC 2.7.11.24]
- RALGDS (103008135): ral guanine nucleotide dissociation stimulator [K08732]
- RALA (103013487): RAS like proto-oncogene A [K07834]
- RALB (103003598): RAS like proto-oncogene B [K07835]
- RALBP1 (103020492): ralA binding protein 1 [K08773]
- CDC42 (103008817): cell division cycle 42 [K04393]
- PLD2 (103008865): phospholipase D2 [K01115; EC 3.1.4.4]
- PLD1 (102999715): phospholipase D1 [K01115; EC 3.1.4.4]
- TGFA (103010563): transforming growth factor alpha [K08774]
- EGF (103004366): epidermal growth factor [K04357]
- EGFR (103017029): epidermal growth factor receptor [K04361; EC 2.7.10.1]
- ERBB2 (103002640): erb-b2 receptor tyrosine kinase 2 [K05083; EC 2.7.10.1]
- MTOR (103004460): mechanistic target of rapamycin [K07203; EC 2.7.11.1]
- RPS6KB1 (103019799): ribosomal protein S6 kinase B1 [K04688; EC 2.7.11.1]
- RPS6KB2 (102998750): ribosomal protein S6 kinase B2 [K04688; EC 2.7.11.1]
- JAK1 (103004050): Janus kinase 1 [K11217; EC 2.7.10.2]
- STAT3 (102997405): signal transducer and activator of transcription 3-like [K04692]
- STAT3 (103008157): signal transducer and activator of transcription 3 (acute-phase response factor) [K04692]
- STAT1 (103013781): signal transducer and activator of transcription 1-like [K11220]
- VEGFA (103008131): vascular endothelial growth factor A [K05448]
- CDKN2A (103012968): cyclin dependent kinase inhibitor 2A [K06621]
- CDK4 (103000540): cyclin dependent kinase 4 [K02089; EC 2.7.11.22]
- 103010593: cyclin-dependent kinase 4-like [K02089; EC 2.7.11.22]
- CDK6 (103011327): cyclin dependent kinase 6 [K02091; EC 2.7.11.22]
- CCND1 (103013404): cyclin D1 [K04503]
- RB1 (103013752): RB transcriptional corepressor 1 [K06618]
- E2F1 (103015828): E2F transcription factor 1 [K17454]
- E2F2 (103017714): E2F transcription factor 2 [K09389]
- E2F3 (103007760): E2F transcription factor 3 [K06620]
- TP53 (103003426): tumor protein p53 [K04451]
- CDKN1A (103005082): cyclin dependent kinase inhibitor 1A [K06625]
- GADD45G (103012188): growth arrest and DNA damage inducible gamma [K04402]
- GADD45B (103016967): growth arrest and DNA damage inducible beta [K04402]
- GADD45A (103020367): growth arrest and DNA damage inducible alpha [K04402]
- BAX (103019528): BCL2 associated X, apoptosis regulator [K02159]
- BAK1 (102999845): putative Bcl-2 homologous antagonist/killer 2-like [K14021]
- DDB2 (103017537): damage specific DNA binding protein 2 [K10140]
- POLK (103009875): DNA polymerase kappa [K03511; EC 2.7.7.7]
- TGFB1 (103002687): transforming growth factor beta 1 [K13375]
- TGFB2 (103001453): transforming growth factor beta 2 [K13376]
- TGFB3 (103001029): transforming growth factor beta 3 [K13377]
- TGFBR1 (102999446): transforming growth factor beta receptor 1 [K04674; EC 2.7.11.30]
- TGFBR2 (103005777): transforming growth factor beta receptor 2 [K04388; EC 2.7.11.30]
- SMAD2 (103005078): SMAD family member 2 [K04500]
- SMAD3 (103019152): SMAD family member 3 [K23605]
- SMAD4 (103014916): SMAD family member 4 [K04501]
- BRCA2 (103017905): BRCA2, DNA repair associated [K08775]
- RAD51 (103013823): RAD51 recombinase [K04482]

Compounds on the reference map, across all species:
Phosphatidate; Phosphatidylinositol-3,4,5-trisphosphate

Related pathways:
- MAPK signaling pathway; ErbB signaling pathway; Cell cycle; p53 signaling pathway; PI3K-Akt signaling pathway; Apoptosis; TGF-beta signaling pathway; VEGF signaling pathway; JAK-STAT signaling pathway
